Organism: Capsicum annuum
Source: MapMan bin assignment (PLAZA 5.0)

ESCRT-mediated sorting (47):
CAN.G134.53, CAN.G2331.1, CAN.G941.11, CAN.G143.38, CAN.G162.79, CAN.G541.25, CAN.G1668.7, CAN.G248.40, CAN.G673.16, CAN.G625.6, CAN.G729.4, CAN.G1433.3, CAN.G170.89, CAN.G773.29, CAN.G954.10, CAN.G915.10, CAN.G343.1, CAN.G486.9, CAN.G728.3, CAN.G1292.1, CAN.G730.38, CAN.G395.12, CAN.G635.23, CAN.G238.1, CAN.G919.20,
CAN.G1010.19, CAN.G1963.11, CAN.G656.27, CAN.G607.7, CAN.G396.14, CAN.G311.51, CAN.G546.24, CAN.G20.8, CAN.G2331.3, CAN.G1781.5, CAN.G438.73, CAN.G322.3, CAN.G1432.14, CAN.G566.38, CAN.G1099.6, CAN.G569.26, CAN.G404.14, CAN.G337.55, CAN.G890.7, CAN.G309.61, CAN.G134.55, CAN.G1192.5

Retromer-mediated protein recycling (13):
CAN.G1274.34, CAN.G333.2, CAN.G1311.1, CAN.G93.47, CAN.G397.82, CAN.G1413.2, CAN.G1358.8, CAN.G414.2, CAN.G1925.1, CAN.G3.31, CAN.G354.47, CAN.G843.52, CAN.G1305.7

Ubiquitylated cargo adaptation (15):
CAN.G1131.17, CAN.G133.2, CAN.G1425.19, CAN.G1489.5, CAN.G1574.6, CAN.G1634.2, CAN.G1646.19, CAN.G197.19, CAN.G201.19, CAN.G21.35, CAN.G309.85, CAN.G46.24, CAN.G516.4, CAN.G822.7, CAN.G896.1

Recycling (5):
CAN.G1507.1, CAN.G337.63, CAN.G1186.13, CAN.G135.80, CAN.G492.24

Clathrin-independent machinery (4):
CAN.G199.73, CAN.G407.36, CAN.G407.37, CAN.G638.72

MapMan bin: Vesicle trafficking > endocytic trafficking
Identifier: 22.4
Parent bin: Vesicle trafficking
Child terms with annotated genes: Vesicle trafficking > endocytic trafficking > ESCRT-mediated sorting (47); Vesicle trafficking > endocytic trafficking > Retromer-mediated protein recycling (13); Vesicle trafficking > endocytic trafficking > ubiquitylated cargo adaptation (15); Vesicle trafficking > endocytic trafficking > endocytic recycling (5); Vesicle trafficking > endocytic trafficking > clathrin-independent machinery (4)
